Pentose and glucuronate interconversion in Nocardioides humilatus

Class: Carbohydrate metabolism. Proteins placed by automatic annotation (unreviewed entries).

Member: mannonate dehydratase (EC 4.2.1.8). Genes: F0U44_05860 (A0A5B1LM88), F0U44_05900 (A0A5B1LQ39)
  D-mannonate = 2-dehydro-3-deoxy-D-gluconate + H2O [RHEA:20097]
